# Aradu.1AJ4F targets

Organism: Arachis duranensis
Source: PlantRegMap
Method: promoter motif matches that lie in conserved elements or pass the FunTFBS conservation filter

Targets with a functional binding site (FunTFBS) (11):
Aradu.80DIT, Aradu.95XQH, Aradu.8IK9I, Aradu.F48KW, Aradu.6U3D0, Aradu.VW1UV, Aradu.94WDB, Aradu.N08YD, Aradu.B12MT, Aradu.TDC45, Aradu.47R5R

Targets with a motif in a conserved element (140):
Aradu.S89WL, Aradu.KS2FL, Aradu.64HDX, Aradu.U3X2M, Aradu.RBV6Z, Aradu.PLQ27, Aradu.VA6J0, Aradu.9SR9S, Aradu.3QF67, Aradu.EN5VX, Aradu.F3JW2, Aradu.DX46F, Aradu.0168M, Aradu.G1CDJ, Aradu.28UGC, Aradu.MA3GG, Aradu.2I4G0, Aradu.PY08C, Aradu.SY6IP, Aradu.G14M4, Aradu.7908M, Aradu.6MW2E, Aradu.0ZY8C, Aradu.X0I6L, Aradu.JGT0L,
Aradu.XIY30, Aradu.3I2QZ, Aradu.1N9W3, Aradu.UD5RI, Aradu.D36RX, Aradu.L88EX, Aradu.PV98V, Aradu.BGP6I, Aradu.G9W58, Aradu.10CJJ, Aradu.BM68M, Aradu.N4WED, Aradu.25NRX, Aradu.RW91L, Aradu.JF030, Aradu.ZE30N, Aradu.LBJ9G, Aradu.H9EK2, Aradu.V7KHD, Aradu.HYG45, Aradu.J3LFY, Aradu.K0D8U, Aradu.RF2LV, Aradu.3SS5K, Aradu.F2AKD,
Aradu.5W98N, Aradu.BZ2JW, Aradu.NV6VP, Aradu.D8UNY, Aradu.U262J, Aradu.N9KIE, Aradu.FWN9T, Aradu.5N1W2, Aradu.I327H, Aradu.8G4CQ, Aradu.DB9RL, Aradu.XM1WL, Aradu.LSV4Q, Aradu.TSK3V, Aradu.RGQ6A, Aradu.36930, Aradu.EZ25P, Aradu.29AEB, Aradu.UW32B, Aradu.76V5M, Aradu.P7XGK, Aradu.6NR0H, Aradu.B3VS2, Aradu.7HR5N, Aradu.YR7RF,
Aradu.U2I8E, Aradu.L8EUY, Aradu.45B7A, Aradu.3L1J2, Aradu.U6HMB, Aradu.I4C9Q, Aradu.TR8YP, Aradu.BEK4K, Aradu.91S58, Aradu.EC2U8, Aradu.X1W4U, Aradu.NZ3L5, Aradu.268F1, Aradu.DVE7S, Aradu.0J9SH, Aradu.R4X4H, Aradu.EFH8P, Aradu.22647, Aradu.YJ28C, Aradu.G4NCZ, Aradu.XZ249, Aradu.NJL3L, Aradu.M8PFR, Aradu.LV7AT, Aradu.0H0ZC,
Aradu.29H1P, Aradu.L6509, Aradu.B3VU2, Aradu.HA2KM, Aradu.KSI0H, Aradu.FTW0W, Aradu.IC7S4, Aradu.N4B3B, Aradu.F40D1, Aradu.356M1, Aradu.K3K6M, Aradu.A2CMF, Aradu.KAZ0G, Aradu.HK886, Aradu.0YP72, Aradu.D5VFR, Aradu.141NL, Aradu.RZ8EC, Aradu.SKS95, Aradu.MHP8M, Aradu.UAH84, Aradu.88GDF, Aradu.L9TS4, Aradu.PJ23Y, Aradu.SN3II,
Aradu.UQ5UQ, Aradu.A3EFP, Aradu.1WP35, Aradu.GH8FF, Aradu.DII8L, Aradu.G4M3I, Aradu.N0WEE, Aradu.TRH94, Aradu.215DG, Aradu.17ZIX, Aradu.M3FDP, Aradu.M7KAA, Aradu.G19H7, Aradu.L2J91, Aradu.ZX8II
